MapMan bin: Protein homeostasis > protein quality control > smallHsp holdase chaperone activities > class-M-I protein
Species: Avicennia marina
Database: MapMan bin assignment (PLAZA 5.0)
Identifier: 19.1.8.8
Parent bin: Protein homeostasis > protein quality control > smallHsp holdase chaperone activities

Genes assigned to this bin (4):
- MSTRG.129
- MSTRG.27200
- MSTRG.27202
- MSTRG.8412
